pAo (panAsp-GEM): Drain reactions (Secondary metabolites)
Organism: Aspergillus oryzae
8 reactions.

Boundary reactions, cytoplasm, leaves the system: penicillin G; aflatoxin B1; aflatoxin G1; aflatoxin B2; aflatoxin G2; alpha-amylase; hydrogen.

Boundary reactions, extracellular, leaves the system: H2O.